Pyridoxal 5'-phosphate biosynthesis in Terrimesophilobacter mesophilus

Class: Cofactor biosynthesis. Proteins placed by automatic annotation (unreviewed entries).

Member: pyridoxal 5'-phosphate synthase (glutamine hydrolyzing) (EC 4.3.3.6). Genes: pdxS (E3N84_00925, A0A4R8V7Y1)
  aldehydo-D-ribose 5-phosphate + D-glyceraldehyde 3-phosphate + L-glutamine = pyridoxal 5'-phosphate + L-glutamate + phosphate + 3 H2O + H(+) [RHEA:31507]
Member: pyridoxal 5'-phosphate synthase (glutamine hydrolyzing) (EC 4.3.3.6); glutaminase (EC 3.5.1.2). Genes: pdxT (E3N84_00930, A0A4R8V6Q4)
  aldehydo-D-ribose 5-phosphate + D-glyceraldehyde 3-phosphate + L-glutamine = pyridoxal 5'-phosphate + L-glutamate + phosphate + 3 H2O + H(+) [RHEA:31507]
  L-glutamine + H2O = L-glutamate + NH4(+) [RHEA:15889]
